2-deoxy-D-ribose 1-phosphate degradation in Crocosphaera watsonii WH 8501

Class: Carbohydrate degradation. Proteins placed by automatic annotation (unreviewed entries).

Sub-pathway: D-glyceraldehyde 3-phosphate and acetaldehyde from 2-deoxy-alpha-D-ribose 1-phosphate
Step 2 of 2: deoxyribose-phosphate aldolase (EC 4.1.2.4). Genes: deoC (CwatDRAFT_2125, Q4BZ21)
  2-deoxy-D-ribose 5-phosphate = D-glyceraldehyde 3-phosphate + acetaldehyde [RHEA:12821]
